Naphthalene degradation - Amygdalobacter nucleatus
KEGG pathway anq00626
Organism: Amygdalobacter nucleatus (Prokaryotes > Bacteria > Clostridia > Amygdalobacter)
Derived from the reference map by orthology, which does not show that the pathway is active here.
Class: Metabolism > Xenobiotics biodegradation and metabolism

Reactions:
* 1-Hydroxymethylnaphthalene => 1-Naphthaldehyde. 1-Hydroxymethylnaphthalene + NAD+ <=> 1-Naphthaldehyde + NADH + H+ (R06917, EC 1.1.1.1). Catalysed by acetaldehyde dehydrogenase / alcohol dehydrogenase: adhE (PYS63_02530).
* (2-Naphthyl)methanol => 2-Naphthaldehyde. (2-Naphthyl)methanol + NAD+ <=> 2-Naphthaldehyde + NADH + H+ (R06927, EC 1.1.1.1). Catalysed by acetaldehyde dehydrogenase / alcohol dehydrogenase: adhE.
